# ADGRL2
Organism: Pan troglodytes

Ligands in cell-cell communication lists:
1. FLRT2: listed by ConnectomeDB2025; inferred from the human pair; PMID 34581723
2. TENM2: listed by ConnectomeDB2025; inferred from the human pair; PMID 24273166
3. TENM4: listed by ConnectomeDB2025; inferred from the human pair; PMID 24273166